Organism: Carica papaya
Source: MapMan bin assignment (PLAZA 5.0)

Genes assigned to this bin (2):
- Cpa.g.sc187.4
- Cpa.g.sc3.36

MapMan bin: Protein modification > glycosylation > O-linked glycosylation > hydroxyproline O-linked glycosylation > hydroxyproline-O-galactosyltransferase (HPGT)
Identifier: 18.1.2.1.2
Parent bin: Protein modification > glycosylation > O-linked glycosylation > hydroxyproline O-linked glycosylation
